EMBL GEMs Rhizobium miluonense HAMBI 2971: 4 hydroxyphenylacetate catabolism
Organism: Rhizobium miluonense HAMBI 2971
8 reactions and 10 genes.
The model file names no subsystems; reactions are grouped by the subsystem or pathway that their identifiers have in BiGG, VMH, KEGG or MetaCyc, so a group may be only a fragment of its pathway.

1. 4 hydroxyphenylacetate 3 monooxygenase FADH2 (4HOXPACMOF), EC 1.14.14.9
   Flavin adenine dinucleotide reduced + O2 + 4-Hydroxyphenylacetate -> Flavin adenine dinucleotide oxidized + H2O + 3-4-Dihydroxyphenylacetate  (cytosol)
   Genes: WP_092844530.1 or WP_092847799.1

2. 3 4 dihydroxyphenylacetate 2 3 dioxygenase (DHPDO), EC 1.13.11.15
   O2 + 3-4-Dihydroxyphenylacetate -> H+ + 2-Hydroxy-5-carboxymethylmuconate-Semialdehyde  (cytosol)

3. 4 carboxy 2 hydroxymuconate 6 semialdehyde dehydrogenase (CMCMSAD), EC 1.2.1.60
   H2O + Nicotinamide adenine dinucleotide + 2-Hydroxy-5-carboxymethylmuconate-Semialdehyde -> 2 H+ + Nicotinamide adenine dinucleotide - reduced + 5-Carboxymethyl-2-hydroxymuconate  (cytosol)
   Genes: WP_092844546.1

4. 5 carboxymethyl 2 hydroxymuconate delta isomerase (CMHMI), EC 5.3.3.10
   5-Carboxymethyl-2-hydroxymuconate -> 5-Carboxy-2-oxohept-3-enedioate  (cytosol)
   Genes: WP_092844545.1

5. 5 carboxy 2 oxohept 3 enedioate decarboxylation (OPTCCL)
   H+ + 5-Carboxy-2-oxohept-3-enedioate -> CO2 + 2-Hydroxyhepta-2-4-dienedioate  (cytosol)
   Genes: WP_092846510.1 or WP_092847477.1

6. 2hh24dd hydratase (2HH24DDH)
   H2O + 2-Hydroxyhepta-2-4-dienedioate -> 4-Hydroxy-2-ketopimelate  (cytosol)
   Genes: WP_092844551.1

7. 4h2kpi Lyase (4H2KPILY), EC 4.1.2.52
   4-Hydroxy-2-ketopimelate -> Pyruvate + Succinic semialdehyde  (cytosol)
   Genes: WP_092844553.1

8. 4 hydroxyphenylacetate 3 monooxygenase nadh (HPA3MO), EC 1.14.14.9
   H+ + Nicotinamide adenine dinucleotide - reduced + O2 + 4-Hydroxyphenylacetate -> H2O + Nicotinamide adenine dinucleotide + 3-4-Dihydroxyphenylacetate  (cytosol)
   Genes: WP_092844530.1 or WP_092847792.1 or WP_092847799.1 or (WP_092844530.1 and WP_092844531.1)